Pathway: Cell cycle - Caulobacter - Sinorhizobium medicae
KEGG pathway smd04112
Organism: Sinorhizobium medicae (Prokaryotes > Bacteria > Alphaproteobacteria > Sinorhizobium)
Genes are placed on KEGG's reference pathway by orthology. The organism may not use every step.
Class: Cellular Processes > Cell growth and death

Cell cycle progression of Caulobacter crescentus is implemented by an elaborate transcriptional regulatory network. During the life cycle, Caulobacter divides asymmetrically producing two distinct cell types with specialized development programs. The sessile stalked cell immediately initiates a new round of division cycle, whereas the motile swarmer cell remains in the G1 phase for a defined interval before differentiating into the stalked cell and entering into the S phase. The division process is centered around three master regulator proteins, DnaA, GcrA, and CtrA. DnaA and GcrA together drive the synthesis of proteins needed to complete DNA replication. CtrA controls the transcription of a diverse group of genes, which are required for essential morphological, metabolic, and cell cycle events.

[Interactions and regulation (reference wiring, genes placed by orthology)]
Smed_1606 [aspartyl protease family protein] activates Smed_0147 [podJ].
Smed_0147 [podJ] binds Smed_0641 [pleC]/Smed_1600 [pleC].
Smed_0641 [pleC]/Smed_1600 [pleC] activates Smed_0926 [pleD] by phosphorylation.
Smed_0641 [pleC]/Smed_1600 [pleC] inhibits Smed_0925 [divK] by dephosphorylation.
Smed_0641 [pleC]/Smed_1600 [pleC] binds Smed_0617 [divJ].
Smed_0925 [divK] inhibits Smed_1525 [cckA].
Smed_1525 [cckA] activates Smed_2608 [chpT] by phosphorylation.
Smed_2608 [chpT] activates Smed_2605 [ctrA] by phosphorylation.
Smed_2608 [chpT] inhibits Smed_2540 [cpdR]/Smed_2719 [cpdR] by phosphorylation.
Smed_2605 [ctrA] induces expression of Smed_0925 [divK], Smed_2076 [ftsQ], Smed_1943 [ftsZ]/Smed_2074 [ftsZ], Smed_2075 [ftsA], Smed_2083 [ftsW], Smed_2082 [murG], Smed_0541 [ccrM], Smed_2512 [flp]/Smed_3349 [flp]/Smed_5123 [flp], Smed_0926 [pleD] and Smed_2660 [rcdA].
Smed_2605 [ctrA] represses expression of Smed_0147 [podJ].
Smed_0617 [divJ] activates Smed_0925 [divK] and Smed_0926 [pleD] by phosphorylation.
Smed_0002 [dnaA] induces expression of Smed_0147 [podJ] and Smed_0734 [dnaB].
Smed_0874 [lon] inhibits Smed_0541 [ccrM].
The complex of Smed_0872 [clpP]/Smed_2289 [clpP]/Smed_3078 [clpP] + Smed_0873 [clpX] inhibits Smed_2605 [ctrA].
The complex of Smed_0872 [clpP]/Smed_2289 [clpP]/Smed_3078 [clpP] + Smed_0873 [clpX] inhibits Smed_2540 [cpdR]/Smed_2719 [cpdR].

[Genes]
Smed_0874: ATP-dependent protease La [K01338; EC 3.4.21.53]
Smed_0872: ATP-dependent Clp protease, proteolytic subunit ClpP [K01358; EC 3.4.21.92]
Smed_2289: Endopeptidase Clp [K01358; EC 3.4.21.92]
Smed_3078: Endopeptidase Clp [K01358; EC 3.4.21.92]
Smed_0002: chromosomal replication initiator protein DnaA [K02313]
Smed_0734: replicative DNA helicase [K02314; EC 5.6.2.3]
Smed_0926: response regulator receiver modulated diguanylate cyclase [K02488; EC 2.7.7.65]
Smed_2082: UDP-N-acetylglucosamine--N-acetylmuramyl-(pentapeptide) pyrophosphoryl-undecaprenol N-acetylglucosamine transferase [K02563; EC 2.4.1.227]
Smed_2512: Flp/Fap pilin component [K02651]
Smed_3349: Flp/Fap pilin component [K02651]
Smed_5123: Flp/Fap pilin component [K02651]
Smed_1943: cell division protein FtsZ [K03531]
Smed_2074: cell division protein FtsZ [K03531]
Smed_0873: ATP-dependent Clp protease, ATP-binding subunit ClpX [K03544]
Smed_2083: cell division protein FtsW [K03588; EC 2.4.99.28]
Smed_2076: cell division protein FtsQ [K03589]
Smed_2075: cell division protein FtsA [K03590]
Smed_1606: aspartyl protease family protein [K06985]
Smed_0641: multi-sensor signal transduction histidine kinase [K07716; EC 2.7.13.3]
Smed_1600: integral membrane sensor signal transduction histidine kinase [K07716; EC 2.7.13.3]
Smed_0617: histidine kinase [K11357; EC 2.7.13.3]
Smed_0925: response regulator receiver protein [K11443]
Smed_1137: putative membrane-associated zinc metalloprotease [K11749; EC 3.4.24.-]
Smed_0541: DNA methylase N-4/N-6 domain protein [K13581; EC 2.1.1.72]
Smed_0147: localization factor PodJL [K13582]
Smed_2605: two component transcriptional regulator, winged helix family [K13584]
Smed_1525: multi-sensor hybrid histidine kinase [K13587; EC 2.7.13.3]
Smed_2608: conserved hypothetical protein [K13588]
Smed_2540: response regulator receiver protein [K13589]
Smed_2719: response regulator receiver protein [K13589]
Smed_2660: regulator of CtrA degradation [K13592]
